MapMan bin: Amino acid metabolism > degradation > proline > delta-1-pyrroline-5-carboxylate dehydrogenase
Species: Amborella trichopoda
Database: MapMan bin assignment (PLAZA 5.0)
Identifier: 4.2.3.2
Parent bin: Amino acid metabolism > degradation > proline

Genes assigned to this bin (1):
- ATR1120G185
